Biosynthesis of enediyne antibiotics - Streptomyces rimosus
KEGG pathway srim01059
Organism: Streptomyces rimosus (Prokaryotes > Bacteria > Actinomycetota > Streptomyces)
Genes are placed on KEGG's reference pathway by orthology. The organism may not use every step.
Class: Metabolism > Metabolism of terpenoids and polyketides

Enediyne natural products are potent antitumor antibiotics produced by a variety of Actinomycetes. Enediyne has a unique structure consisting of three building blocks: aromatic, sugar and enediyne core. The enediyne core contains two acetylenic groups conjugated to a double bond in a 9- or 10-membered ring, and it is synthesized by an iterative type I polyketide synthase and other tailoring proteins. The 10-membered enediyne such as calicheamicin also contains an allylic trisulfide group, which acts as a trigger for diradical formation. This diagram shows the biosynthesis of C-1027, maduropeptin, neocarzinostatin, kedarcidin and calicheamicin. Some aromatic moieties are synthesized via iterative type I polyketide synthases, and others are derived from chorismate and aromatic amino acids such as tyrosine and azatyrosine. Finally, the aromatic and sugar building blocks are attached to the enediyne core by acyltransferases, condensation enzymes and glucosyltransferases.

[Neocarzinostatin naphthoate moiety biosynthesis, malonyl-CoA => 2-hydroxy-5-methyl-1-naphthoate => 2-hydroxy-7-methoxy-5-methyl-1-naphthoyl-CoA (module M00830, partly present)]
1) Malonyl-CoA => 2-Hydroxy-5-methyl-1-naphthoate. Reaction R11125. No gene is listed for this step.
2) 2-Hydroxy-5-methyl-1-naphthoate => 2,7-Dihydroxy-5-methyl-1-naphthoate. 2-Hydroxy-5-methyl-1-naphthoate + 2 Reduced ferredoxin + 2 H+ + Oxygen <=> 2,7-Dihydroxy-5-methyl-1-naphthoate + 2 Oxidized ferredoxin + H2O (R10796, EC 1.14.15.31). Catalysed by 2-hydroxy-5-methyl-1-naphthoate 7-hydroxylase: CP984_15090, CP984_35310, CP984_38550.
3) 2,7-Dihydroxy-5-methyl-1-naphthoate => 2-Hydroxy-7-methoxy-5-methyl-1-naphthoate. S-Adenosyl-L-methionine + 2,7-Dihydroxy-5-methyl-1-naphthoate <=> S-Adenosyl-L-homocysteine + 2-Hydroxy-7-methoxy-5-methyl-1-naphthoate (R10963, EC 2.1.1.303). Catalysed by 2,7-dihydroxy-5-methyl-1-naphthoate 7-O-methyltransferase: CP984_35640.
4) 2-Hydroxy-7-methoxy-5-methyl-1-naphthoate => 2-Hydroxy-7-methoxy-5-methyl-1-naphthoyl-CoA. Reaction R10771. No gene is listed for this step.

[Further reactions]
- (S)-beta-Tyrosyl-[pcp] => (S)-3-Chloro-beta-tyrosyl-[pcp]. (S)-beta-Tyrosyl-[pcp] + FADH2 + Cl- + Oxygen + H+ <=> (S)-3-Chloro-beta-tyrosyl-[pcp] + FAD + 2 H2O (R11368, EC 1.14.19.-). Catalysed by FAD-dependent halogenase: CP984_06525.
- (R)-2-Aza-beta-tyrosyl-[pcp] => (R)-2-Aza-3-chloro-beta-tyrosyl-[pcp]. (R)-2-Aza-beta-tyrosyl-[pcp] + FADH2 + Cl- + Oxygen + H+ <=> (R)-2-Aza-3-chloro-beta-tyrosyl-[pcp] + FAD + 2 H2O (R11393, EC 1.14.19.-). Catalysed by FAD-dependent halogenase: CP984_06525.
- NDP-2-amino-4-oxo-2,6-dideoxy-D-galactose <=> NDP-2-amino-2,6-dideoxy-D-galactose (R11433). Catalysed by NDP-hexose 4-ketoreductase: CP984_13550.

[Other genes on the map]
- CP984_00250: epoxide hydrolase [K21159]
- CP984_40260: epoxide hydrolase [K21159]

[Compounds on the reference map, across all species]
L-Tyrosine; Malonyl-CoA; Chorismate; D-Mannose 1-phosphate; 6-Methylsalicylate; C-1027 Chromophore; Aromatized C-1027 chromophore; dTDP-4-dimethylamino-4,6-dideoxy-5-C-methyl-D-allose; 3,4-Dihydro-7-methoxy-2-methylene-3-oxo-2H-1,4-benzoxazine-5-carbonyl-CoA; (S)-3-Chloro-4,5-dihydroxy-beta-phenylalanyl-[pcp]; 3,4-Dihydro-7-methoxy-2-methylene-3-oxo-2H-1,4-benzoxazine-5-carboxylic acid; Calicheamicin gamma(1)I; Neocarzinostatin chromophore; 2-Amino-2-deoxyisochorismate; 3-(1-Carboxyvinyloxy)anthranilate; (S)-3-Chloro-beta-tyrosyl-[pcp]; 2-Hydroxy-7-methoxy-5-methyl-1-naphthoate; 2-Hydroxy-7-methoxy-5-methyl-1-naphthoyl-CoA; 2-Hydroxy-5-methyl-1-naphthoate; 2,7-Dihydroxy-5-methyl-1-naphthoate; Maduropeptin chromophore; Kedarcidin chromophore; 3,4-Dihydro-2-methylene-3-oxo-2H-1,4-benzoxazine-5-carboxylate; 3,4-Dihydro-7-hydroxy-2-methylene-3-oxo-2H-1,4-benzoxazine-5-carboxylate; (S)-beta-Tyrosine; (S)-beta-Tyrosyl-[pcp]; 3-(4-Hydroxyphenyl)-3-oxopropanoyl-[pcp]; 6-Methylsalicylyl-CoA; 3,6-Dimethylsalicylyl-CoA; NDP-D-mannose; NDP-4-oxo-6-deoxy-D-mannose; NDP-2,6-dideoxy-D-glycero-hex-2-enos-4-ulose; NDP-2-amino-4-oxo-2,6-dideoxy-D-galactose; NDP-2-amino-2,6-dideoxy-D-galactose; NDP-2-methylamino-2,6-dideoxy-D-galactose; 3,6,8-Trihydroxy-2-naphthoate; 3,6,7,8-Tetrahydroxy-2-naphthoate; 3-Hydroxy-6,7,8-trimethoxy-2-naphthoate; 3-Hydroxy-7,8-dimethoxy-6-isopropoxy-2-naphthoate; 3-Hydroxy-7,8-dimethoxy-6-isopropoxy-2-naphthoyl-CoA; Azatyrosine; (R)-2-Aza-beta-tyrosine; (R)-2-Aza-beta-tyrosyl-[pcp]; (R)-2-Aza-3-chloro-beta-tyrosyl-[pcp]; Calicheamicinone; Calicheamicin T0; 4-Deoxy-4-thio-alpha-D-digitoxosyl-calicheamicin T0; Calicheamicin PsAg; Calicheamicin alpha1(I); Calicheamicin alpha3(I); Orsellinate-[acp]; 2-Methoxyorsellinate-[acp]; 5-Iodo-2-methoxyorsellinate-[acp]; 3-Hydroxy-5-iodo-2-methoxyorsellinate-[acp]; 5-Iodo-2,3-dimethoxyorsellinate-[acp]; dTDP-4-hydroxyamino-4,6-dideoxy-alpha-D-glucose; dTDP-4-deoxy-4-thio-alpha-D-digitoxose; dTDP-3-O-methyl-beta-L-rhamnose; dTDP-4-ethylamino-3-O-methyl-2,4-dideoxy-L-threo-pentopyranose; 3-Hydroxyhexadeca-4,6,8,10,12,14-hexaenoyl-[acp]; 1,3,5,7,9,11,13-Pentadecaheptaene; 3-(2-Chloro-3-hydroxy-4-methoxyphenyl)-3-hydroxypropanoyl-[pcp]; dTDP-madurosamine

[Related pathways]
- Phenylalanine, tyrosine and tryptophan biosynthesis; Polyketide sugar unit biosynthesis; Pyruvate metabolism
